# Glycosphingolipid biosynthesis - lacto and neolacto series - Epinephelus lanceolatus (giant grouper)
KEGG pathway ely00601
Organism: Epinephelus lanceolatus (giant grouper) (Eukaryotes > Animals > Fishes > other Teleostei)
Genes are placed on KEGG's reference pathway by orthology. The organism may not use every step.
Class: Metabolism > Glycan biosynthesis and metabolism

[Glycosphingolipid biosynthesis, lacto-series, LacCer => Lc4Cer (module M00070, complete in this genome)]
Step 1: Lactosylceramide => Lc3Cer. UDP-N-acetyl-D-glucosamine + Lactosylceramide <=> UDP + Lc3Cer (R05971, EC 2.4.1.206). Catalysed by beta-1,3-N-acetylglucosaminyltransferase 5: 117254260, b3gnt5b (117271590).
Step 2: Lc3Cer => Lc4Cer. UDP-D-galactose + Lc3Cer <=> UDP + Lc4Cer (R06006, EC 2.4.1.86). Catalysed by beta-1,3-galactosyltransferase 1: 117249842, b3galt1b (117251176); beta-1,3-galactosyltransferase 2: 117254846, 117260816.

[Further reactions]
  Lc3Cer => Paragloboside. UDP-D-galactose + Lc3Cer <=> UDP + Paragloboside (R05977, EC 2.4.1.275, 2.4.1.-). Catalysed by beta-1,4-galactosyltransferase 1: 117250533, 117250550, 117250570, b4galt1l (117256405), 117264448, 117264493, 117264494, 117265022, 117265080; beta-1,4-galactosyltransferase 2: b4galt2 (117272280); beta-1,4-galactosyltransferase 3: b4galt3 (117258391), 117265781; beta-1,4-galactosyltransferase 4: b4galt4 (117271675).
  Lc4Cer => 3'-isoLM1. CMP-N-acetylneuraminate + Lc4Cer <=> CMP + 3'-isoLM1 (R06153, EC 2.4.3.6). Catalysed by N-acetyllactosaminide alpha-2,3-sialyltransferase (sialyltransferase 6): st3gal3b (117271866); beta-galactoside alpha-2,3-sialyltransferase (sialyltransferase 4C): st3gal4 (117259950).
  Paragloboside => nLc5Cer. UDP-N-acetyl-D-glucosamine + Paragloboside <=> UDP + nLc5Cer (R05975, EC 2.4.1.149). Catalysed by N-acetyllactosaminide beta-1,3-N-acetylglucosaminyltransferase: b3gnt2b (117248529), b3gnt2a (117255069), 117261471, 117270134; beta-1,3-N-acetylglucosaminyltransferase 3: 117264498.
  nLc5Cer => nLc6Cer. UDP-D-galactose + nLc5Cer <=> UDP + nLc6Cer (R06033, EC 2.4.1.-). Catalysed by beta-1,4-galactosyltransferase 1: 117250533, 117250550, 117250570, b4galt1l, 117264448, 117264493, 117264494, 117265022, 117265080; beta-1,4-galactosyltransferase 3: b4galt3, 117265781; beta-1,4-galactosyltransferase 4: b4galt4.
  nLc6Cer => nLc7Cer. UDP-N-acetyl-D-glucosamine + nLc6Cer <=> UDP + nLc7Cer (R05974, EC 2.4.1.149). Catalysed by N-acetyllactosaminide beta-1,3-N-acetylglucosaminyltransferase: b3gnt2b, b3gnt2a, 117261471, 117270134; beta-1,3-N-acetylglucosaminyltransferase 3: 117264498.
  VI2Fuc-nLc6 => (Gal)3 (Glc)1 (GlcNAc)2 (LFuc)2 (Cer)1. GDP-L-fucose + VI2Fuc-nLc6 <=> GDP + G00081 (R06076, EC 2.4.1.152). Catalysed by 4-galactosyl-N-acetylglucosaminide 3-alpha-L-fucosyltransferase: fut9a (117267621); galactoside alpha-1,3-fucosyltransferase 4: 117259552.
  (Gal)3 (Glc)1 (GlcNAc)2 (LFuc)2 (Cer)1 => Trifucosyl Lewis y. GDP-L-fucose + G00081 <=> GDP + Trifucosyl Lewis y (R06227, EC 2.4.1.152, 2.4.1.-). Catalysed by 4-galactosyl-N-acetylglucosaminide 3-alpha-L-fucosyltransferase: fut9a; galactoside alpha-1,3-fucosyltransferase 4: 117259552.
  nLc6Cer => V3Fuc-nLc6Cer. GDP-L-fucose + nLc6Cer <=> GDP + V3Fuc-nLc6Cer (R06038, EC 2.4.1.152, 2.4.1.-). Catalysed by 4-galactosyl-N-acetylglucosaminide 3-alpha-L-fucosyltransferase: fut9a; galactoside alpha-1,3-fucosyltransferase 4: 117259552.
  V3Fuc-nLc6Cer => V3Fuc,III3Fuc-nLc6Cer. GDP-L-fucose + V3Fuc-nLc6Cer <=> GDP + V3Fuc,III3Fuc-nLc6Cer (R06221, EC 2.4.1.152, 2.4.1.-). Catalysed by 4-galactosyl-N-acetylglucosaminide 3-alpha-L-fucosyltransferase: fut9a; galactoside alpha-1,3-fucosyltransferase 4: 117259552.
  nLc6Cer => III3Fuc-nLc6Cer. GDP-L-fucose + nLc6Cer <=> GDP + III3Fuc-nLc6Cer (R06230, EC 2.4.1.152, 2.4.1.-). Catalysed by 4-galactosyl-N-acetylglucosaminide 3-alpha-L-fucosyltransferase: fut9a; galactoside alpha-1,3-fucosyltransferase 4: 117259552.
  IV2Fuc-nLc4Cer => III3,IV2Fuc-nLc4Cer. GDP-L-fucose + IV2Fuc-nLc4Cer <=> GDP + III3,IV2Fuc-nLc4Cer (R06095, EC 2.4.1.152, 2.4.1.-). Catalysed by 4-galactosyl-N-acetylglucosaminide 3-alpha-L-fucosyltransferase: fut9a; galactoside alpha-1,3-fucosyltransferase 4: 117259552.
  Paragloboside => III3Fuc-nLc4Cer. GDP-L-fucose + Paragloboside <=> GDP + III3Fuc-nLc4Cer (R06025, EC 2.4.1.152, 2.4.1.-). Catalysed by 4-galactosyl-N-acetylglucosaminide 3-alpha-L-fucosyltransferase: fut9a; galactoside alpha-1,3-fucosyltransferase 4: 117259552.
  Sialyl-3-paragloboside => 3',8'-LD1. CMP-N-acetylneuraminate + Sialyl-3-paragloboside <=> CMP + 3',8'-LD1 (R06032, EC 2.4.3.8). Catalysed by alpha-N-acetylneuraminate alpha-2,8-sialyltransferase (sialyltransferase 8A): st8sia1 (117249341).
  Sialyl-3-paragloboside => IV3NeuAc,III3Fuc-nLc4Cer. GDP-L-fucose + Sialyl-3-paragloboside <=> GDP + IV3NeuAc,III3Fuc-nLc4Cer (R06075, EC 2.4.1.-). Catalysed by galactoside alpha-1,3-fucosyltransferase 4: 117259552.
  Sialyl-3-paragloboside => IV4GalNAcb-SPG ganglioside. Sialyl-3-paragloboside + UDP-N-acetyl-D-galactosamine <=> IV4GalNAcb-SPG ganglioside + UDP (R13169, EC 2.4.1.165). Catalysed by beta-1,4-N-acetylgalactosaminyltransferase 2: 117268954.
  nLc8Cer => (Gal)4 (Glc)1 (GlcNAc)3 (LFuc)1 (Cer)1. GDP-L-fucose + nLc8Cer <=> GDP + G00084 (R06039, EC 2.4.1.152, 2.4.1.-). Catalysed by 4-galactosyl-N-acetylglucosaminide 3-alpha-L-fucosyltransferase: fut9a; galactoside alpha-1,3-fucosyltransferase 4: 117259552.
  (Gal)4 (Glc)1 (GlcNAc)3 (LFuc)1 (Cer)1 => (Gal)4 (Glc)1 (GlcNAc)3 (LFuc)2 (Cer)1. GDP-L-fucose + G00084 <=> GDP + G00085 (R06222, EC 2.4.1.152, 2.4.1.-). Catalysed by 4-galactosyl-N-acetylglucosaminide 3-alpha-L-fucosyltransferase: fut9a; galactoside alpha-1,3-fucosyltransferase 4: 117259552.
  (Gal)4 (Glc)1 (GlcNAc)3 (LFuc)2 (Cer)1 => (Gal)4 (Glc)1 (GlcNAc)3 (LFuc)3 (Cer)1. GDP-L-fucose + G00085 <=> GDP + G00086 (R06224, EC 2.4.1.152, 2.4.1.-). Catalysed by 4-galactosyl-N-acetylglucosaminide 3-alpha-L-fucosyltransferase: fut9a; galactoside alpha-1,3-fucosyltransferase 4: 117259552.

[Modules complete in this genome]
  Glycosphingolipid biosynthesis, lacto-series, LacCer => Lc4Cer (M00070)
  Glycosphingolipid biosynthesis, neolacto-series, LacCer => nLc4Cer (M00071)
